# evm_27.TU.AmTr_v1.0_scaffold00045.155 targets (part 2 of 2)

Organism: Amborella trichopoda
Source: PlantRegMap
Method: promoter scan with the factor's binding motif, no further support

Genes with the motif in their promoter, continued:
evm_27.TU.AmTr_v1.0_scaffold00055.149, evm_27.TU.AmTr_v1.0_scaffold00055.165, evm_27.TU.AmTr_v1.0_scaffold00055.25, evm_27.TU.AmTr_v1.0_scaffold00055.30, evm_27.TU.AmTr_v1.0_scaffold00055.47, evm_27.TU.AmTr_v1.0_scaffold00056.112, evm_27.TU.AmTr_v1.0_scaffold00056.120, evm_27.TU.AmTr_v1.0_scaffold00056.156, evm_27.TU.AmTr_v1.0_scaffold00056.233, evm_27.TU.AmTr_v1.0_scaffold00056.50, evm_27.TU.AmTr_v1.0_scaffold00057.10, evm_27.TU.AmTr_v1.0_scaffold00057.195, evm_27.TU.AmTr_v1.0_scaffold00057.252, evm_27.TU.AmTr_v1.0_scaffold00057.260, evm_27.TU.AmTr_v1.0_scaffold00058.10, evm_27.TU.AmTr_v1.0_scaffold00058.106, evm_27.TU.AmTr_v1.0_scaffold00058.174, evm_27.TU.AmTr_v1.0_scaffold00058.181, evm_27.TU.AmTr_v1.0_scaffold00058.183, evm_27.TU.AmTr_v1.0_scaffold00058.184, evm_27.TU.AmTr_v1.0_scaffold00058.25, evm_27.TU.AmTr_v1.0_scaffold00058.31, evm_27.TU.AmTr_v1.0_scaffold00058.38, evm_27.TU.AmTr_v1.0_scaffold00058.68, evm_27.TU.AmTr_v1.0_scaffold00059.148,
evm_27.TU.AmTr_v1.0_scaffold00059.19, evm_27.TU.AmTr_v1.0_scaffold00059.252, evm_27.TU.AmTr_v1.0_scaffold00059.48, evm_27.TU.AmTr_v1.0_scaffold00059.96, evm_27.TU.AmTr_v1.0_scaffold00060.14, evm_27.TU.AmTr_v1.0_scaffold00060.16, evm_27.TU.AmTr_v1.0_scaffold00060.22, evm_27.TU.AmTr_v1.0_scaffold00060.42, evm_27.TU.AmTr_v1.0_scaffold00060.61, evm_27.TU.AmTr_v1.0_scaffold00060.74, evm_27.TU.AmTr_v1.0_scaffold00060.93, evm_27.TU.AmTr_v1.0_scaffold00061.207, evm_27.TU.AmTr_v1.0_scaffold00061.280, evm_27.TU.AmTr_v1.0_scaffold00061.65, evm_27.TU.AmTr_v1.0_scaffold00062.118, evm_27.TU.AmTr_v1.0_scaffold00062.120, evm_27.TU.AmTr_v1.0_scaffold00062.126, evm_27.TU.AmTr_v1.0_scaffold00062.139, evm_27.TU.AmTr_v1.0_scaffold00062.151, evm_27.TU.AmTr_v1.0_scaffold00062.187, evm_27.TU.AmTr_v1.0_scaffold00062.206, evm_27.TU.AmTr_v1.0_scaffold00062.212, evm_27.TU.AmTr_v1.0_scaffold00062.238, evm_27.TU.AmTr_v1.0_scaffold00062.33, evm_27.TU.AmTr_v1.0_scaffold00062.79,
evm_27.TU.AmTr_v1.0_scaffold00062.80, evm_27.TU.AmTr_v1.0_scaffold00062.83, evm_27.TU.AmTr_v1.0_scaffold00063.51, evm_27.TU.AmTr_v1.0_scaffold00063.78, evm_27.TU.AmTr_v1.0_scaffold00064.13, evm_27.TU.AmTr_v1.0_scaffold00064.31, evm_27.TU.AmTr_v1.0_scaffold00064.48, evm_27.TU.AmTr_v1.0_scaffold00064.6, evm_27.TU.AmTr_v1.0_scaffold00064.65, evm_27.TU.AmTr_v1.0_scaffold00064.97, evm_27.TU.AmTr_v1.0_scaffold00065.101, evm_27.TU.AmTr_v1.0_scaffold00065.104, evm_27.TU.AmTr_v1.0_scaffold00065.131, evm_27.TU.AmTr_v1.0_scaffold00065.159, evm_27.TU.AmTr_v1.0_scaffold00065.61, evm_27.TU.AmTr_v1.0_scaffold00066.10, evm_27.TU.AmTr_v1.0_scaffold00066.11, evm_27.TU.AmTr_v1.0_scaffold00066.12, evm_27.TU.AmTr_v1.0_scaffold00066.156, evm_27.TU.AmTr_v1.0_scaffold00066.17, evm_27.TU.AmTr_v1.0_scaffold00066.170, evm_27.TU.AmTr_v1.0_scaffold00066.191, evm_27.TU.AmTr_v1.0_scaffold00066.233, evm_27.TU.AmTr_v1.0_scaffold00066.242, evm_27.TU.AmTr_v1.0_scaffold00066.246,
evm_27.TU.AmTr_v1.0_scaffold00066.39, evm_27.TU.AmTr_v1.0_scaffold00066.40, evm_27.TU.AmTr_v1.0_scaffold00066.55, evm_27.TU.AmTr_v1.0_scaffold00066.9, evm_27.TU.AmTr_v1.0_scaffold00067.176, evm_27.TU.AmTr_v1.0_scaffold00067.183, evm_27.TU.AmTr_v1.0_scaffold00067.202, evm_27.TU.AmTr_v1.0_scaffold00067.206, evm_27.TU.AmTr_v1.0_scaffold00067.210, evm_27.TU.AmTr_v1.0_scaffold00067.25, evm_27.TU.AmTr_v1.0_scaffold00067.27, evm_27.TU.AmTr_v1.0_scaffold00067.31, evm_27.TU.AmTr_v1.0_scaffold00067.41, evm_27.TU.AmTr_v1.0_scaffold00067.53, evm_27.TU.AmTr_v1.0_scaffold00067.84, evm_27.TU.AmTr_v1.0_scaffold00068.131, evm_27.TU.AmTr_v1.0_scaffold00068.141, evm_27.TU.AmTr_v1.0_scaffold00068.146, evm_27.TU.AmTr_v1.0_scaffold00068.164, evm_27.TU.AmTr_v1.0_scaffold00068.185, evm_27.TU.AmTr_v1.0_scaffold00068.62, evm_27.TU.AmTr_v1.0_scaffold00068.70, evm_27.TU.AmTr_v1.0_scaffold00068.74, evm_27.TU.AmTr_v1.0_scaffold00068.83, evm_27.TU.AmTr_v1.0_scaffold00069.104,
evm_27.TU.AmTr_v1.0_scaffold00069.11, evm_27.TU.AmTr_v1.0_scaffold00069.12, evm_27.TU.AmTr_v1.0_scaffold00069.128, evm_27.TU.AmTr_v1.0_scaffold00069.14, evm_27.TU.AmTr_v1.0_scaffold00069.141, evm_27.TU.AmTr_v1.0_scaffold00069.143, evm_27.TU.AmTr_v1.0_scaffold00069.180, evm_27.TU.AmTr_v1.0_scaffold00069.181, evm_27.TU.AmTr_v1.0_scaffold00069.204, evm_27.TU.AmTr_v1.0_scaffold00069.26, evm_27.TU.AmTr_v1.0_scaffold00069.39, evm_27.TU.AmTr_v1.0_scaffold00069.70, evm_27.TU.AmTr_v1.0_scaffold00069.84, evm_27.TU.AmTr_v1.0_scaffold00070.63, evm_27.TU.AmTr_v1.0_scaffold00070.89, evm_27.TU.AmTr_v1.0_scaffold00070.9, evm_27.TU.AmTr_v1.0_scaffold00070.93, evm_27.TU.AmTr_v1.0_scaffold00070.99, evm_27.TU.AmTr_v1.0_scaffold00071.108, evm_27.TU.AmTr_v1.0_scaffold00071.12, evm_27.TU.AmTr_v1.0_scaffold00071.142, evm_27.TU.AmTr_v1.0_scaffold00071.200, evm_27.TU.AmTr_v1.0_scaffold00071.4, evm_27.TU.AmTr_v1.0_scaffold00071.54, evm_27.TU.AmTr_v1.0_scaffold00071.55,
evm_27.TU.AmTr_v1.0_scaffold00071.94, evm_27.TU.AmTr_v1.0_scaffold00072.107, evm_27.TU.AmTr_v1.0_scaffold00072.64, evm_27.TU.AmTr_v1.0_scaffold00072.70, evm_27.TU.AmTr_v1.0_scaffold00072.98, evm_27.TU.AmTr_v1.0_scaffold00073.21, evm_27.TU.AmTr_v1.0_scaffold00073.22, evm_27.TU.AmTr_v1.0_scaffold00073.24, evm_27.TU.AmTr_v1.0_scaffold00073.35, evm_27.TU.AmTr_v1.0_scaffold00073.48, evm_27.TU.AmTr_v1.0_scaffold00073.66, evm_27.TU.AmTr_v1.0_scaffold00073.9, evm_27.TU.AmTr_v1.0_scaffold00074.40, evm_27.TU.AmTr_v1.0_scaffold00074.70, evm_27.TU.AmTr_v1.0_scaffold00075.36, evm_27.TU.AmTr_v1.0_scaffold00076.15, evm_27.TU.AmTr_v1.0_scaffold00077.100, evm_27.TU.AmTr_v1.0_scaffold00077.114, evm_27.TU.AmTr_v1.0_scaffold00077.145, evm_27.TU.AmTr_v1.0_scaffold00077.191, evm_27.TU.AmTr_v1.0_scaffold00077.225, evm_27.TU.AmTr_v1.0_scaffold00077.228, evm_27.TU.AmTr_v1.0_scaffold00077.229, evm_27.TU.AmTr_v1.0_scaffold00077.48, evm_27.TU.AmTr_v1.0_scaffold00077.59,
evm_27.TU.AmTr_v1.0_scaffold00077.71, evm_27.TU.AmTr_v1.0_scaffold00077.91, evm_27.TU.AmTr_v1.0_scaffold00078.128, evm_27.TU.AmTr_v1.0_scaffold00078.137, evm_27.TU.AmTr_v1.0_scaffold00078.20, evm_27.TU.AmTr_v1.0_scaffold00078.204, evm_27.TU.AmTr_v1.0_scaffold00078.34, evm_27.TU.AmTr_v1.0_scaffold00078.5, evm_27.TU.AmTr_v1.0_scaffold00078.66, evm_27.TU.AmTr_v1.0_scaffold00078.86, evm_27.TU.AmTr_v1.0_scaffold00078.9, evm_27.TU.AmTr_v1.0_scaffold00078.92, evm_27.TU.AmTr_v1.0_scaffold00080.34, evm_27.TU.AmTr_v1.0_scaffold00080.5, evm_27.TU.AmTr_v1.0_scaffold00080.92, evm_27.TU.AmTr_v1.0_scaffold00081.15, evm_27.TU.AmTr_v1.0_scaffold00081.38, evm_27.TU.AmTr_v1.0_scaffold00081.56, evm_27.TU.AmTr_v1.0_scaffold00082.12, evm_27.TU.AmTr_v1.0_scaffold00082.17, evm_27.TU.AmTr_v1.0_scaffold00082.19, evm_27.TU.AmTr_v1.0_scaffold00082.20, evm_27.TU.AmTr_v1.0_scaffold00082.31, evm_27.TU.AmTr_v1.0_scaffold00082.36, evm_27.TU.AmTr_v1.0_scaffold00082.38,
evm_27.TU.AmTr_v1.0_scaffold00084.22, evm_27.TU.AmTr_v1.0_scaffold00084.46, evm_27.TU.AmTr_v1.0_scaffold00085.48, evm_27.TU.AmTr_v1.0_scaffold00085.61, evm_27.TU.AmTr_v1.0_scaffold00085.91, evm_27.TU.AmTr_v1.0_scaffold00086.15, evm_27.TU.AmTr_v1.0_scaffold00086.29, evm_27.TU.AmTr_v1.0_scaffold00086.61, evm_27.TU.AmTr_v1.0_scaffold00086.63, evm_27.TU.AmTr_v1.0_scaffold00086.82, evm_27.TU.AmTr_v1.0_scaffold00087.42, evm_27.TU.AmTr_v1.0_scaffold00088.154, evm_27.TU.AmTr_v1.0_scaffold00088.38, evm_27.TU.AmTr_v1.0_scaffold00088.48, evm_27.TU.AmTr_v1.0_scaffold00088.55, evm_27.TU.AmTr_v1.0_scaffold00089.10, evm_27.TU.AmTr_v1.0_scaffold00089.40, evm_27.TU.AmTr_v1.0_scaffold00089.41, evm_27.TU.AmTr_v1.0_scaffold00089.44, evm_27.TU.AmTr_v1.0_scaffold00089.45, evm_27.TU.AmTr_v1.0_scaffold00089.5, evm_27.TU.AmTr_v1.0_scaffold00089.56, evm_27.TU.AmTr_v1.0_scaffold00090.17, evm_27.TU.AmTr_v1.0_scaffold00090.62, evm_27.TU.AmTr_v1.0_scaffold00090.69,
evm_27.TU.AmTr_v1.0_scaffold00090.99, evm_27.TU.AmTr_v1.0_scaffold00091.48, evm_27.TU.AmTr_v1.0_scaffold00092.121, evm_27.TU.AmTr_v1.0_scaffold00092.122, evm_27.TU.AmTr_v1.0_scaffold00092.157, evm_27.TU.AmTr_v1.0_scaffold00092.26, evm_27.TU.AmTr_v1.0_scaffold00092.36, evm_27.TU.AmTr_v1.0_scaffold00092.75, evm_27.TU.AmTr_v1.0_scaffold00093.27, evm_27.TU.AmTr_v1.0_scaffold00093.29, evm_27.TU.AmTr_v1.0_scaffold00093.31, evm_27.TU.AmTr_v1.0_scaffold00093.59, evm_27.TU.AmTr_v1.0_scaffold00094.20, evm_27.TU.AmTr_v1.0_scaffold00095.123, evm_27.TU.AmTr_v1.0_scaffold00095.126, evm_27.TU.AmTr_v1.0_scaffold00095.72, evm_27.TU.AmTr_v1.0_scaffold00096.105, evm_27.TU.AmTr_v1.0_scaffold00096.117, evm_27.TU.AmTr_v1.0_scaffold00096.29, evm_27.TU.AmTr_v1.0_scaffold00096.83, evm_27.TU.AmTr_v1.0_scaffold00097.30, evm_27.TU.AmTr_v1.0_scaffold00097.32, evm_27.TU.AmTr_v1.0_scaffold00097.4, evm_27.TU.AmTr_v1.0_scaffold00098.26, evm_27.TU.AmTr_v1.0_scaffold00098.33,
evm_27.TU.AmTr_v1.0_scaffold00098.48, evm_27.TU.AmTr_v1.0_scaffold00098.8, evm_27.TU.AmTr_v1.0_scaffold00099.128, evm_27.TU.AmTr_v1.0_scaffold00099.61, evm_27.TU.AmTr_v1.0_scaffold00101.120, evm_27.TU.AmTr_v1.0_scaffold00101.137, evm_27.TU.AmTr_v1.0_scaffold00101.79, evm_27.TU.AmTr_v1.0_scaffold00102.35, evm_27.TU.AmTr_v1.0_scaffold00102.52, evm_27.TU.AmTr_v1.0_scaffold00103.108, evm_27.TU.AmTr_v1.0_scaffold00103.111, evm_27.TU.AmTr_v1.0_scaffold00103.18, evm_27.TU.AmTr_v1.0_scaffold00103.39, evm_27.TU.AmTr_v1.0_scaffold00103.58, evm_27.TU.AmTr_v1.0_scaffold00103.66, evm_27.TU.AmTr_v1.0_scaffold00103.82, evm_27.TU.AmTr_v1.0_scaffold00103.99, evm_27.TU.AmTr_v1.0_scaffold00104.48, evm_27.TU.AmTr_v1.0_scaffold00104.51, evm_27.TU.AmTr_v1.0_scaffold00105.68, evm_27.TU.AmTr_v1.0_scaffold00106.103, evm_27.TU.AmTr_v1.0_scaffold00106.28, evm_27.TU.AmTr_v1.0_scaffold00106.35, evm_27.TU.AmTr_v1.0_scaffold00106.36, evm_27.TU.AmTr_v1.0_scaffold00106.40,
evm_27.TU.AmTr_v1.0_scaffold00106.47, evm_27.TU.AmTr_v1.0_scaffold00107.1, evm_27.TU.AmTr_v1.0_scaffold00107.15, evm_27.TU.AmTr_v1.0_scaffold00107.36, evm_27.TU.AmTr_v1.0_scaffold00107.37, evm_27.TU.AmTr_v1.0_scaffold00107.4, evm_27.TU.AmTr_v1.0_scaffold00108.21, evm_27.TU.AmTr_v1.0_scaffold00108.37, evm_27.TU.AmTr_v1.0_scaffold00109.1, evm_27.TU.AmTr_v1.0_scaffold00109.139, evm_27.TU.AmTr_v1.0_scaffold00109.143, evm_27.TU.AmTr_v1.0_scaffold00109.5, evm_27.TU.AmTr_v1.0_scaffold00109.50, evm_27.TU.AmTr_v1.0_scaffold00110.32, evm_27.TU.AmTr_v1.0_scaffold00111.20, evm_27.TU.AmTr_v1.0_scaffold00111.34, evm_27.TU.AmTr_v1.0_scaffold00111.36, evm_27.TU.AmTr_v1.0_scaffold00111.51, evm_27.TU.AmTr_v1.0_scaffold00111.79, evm_27.TU.AmTr_v1.0_scaffold00111.86, evm_27.TU.AmTr_v1.0_scaffold00112.18, evm_27.TU.AmTr_v1.0_scaffold00113.10, evm_27.TU.AmTr_v1.0_scaffold00114.63, evm_27.TU.AmTr_v1.0_scaffold00115.5, evm_27.TU.AmTr_v1.0_scaffold00116.43,
evm_27.TU.AmTr_v1.0_scaffold00116.5, evm_27.TU.AmTr_v1.0_scaffold00116.7, evm_27.TU.AmTr_v1.0_scaffold00117.21, evm_27.TU.AmTr_v1.0_scaffold00117.34, evm_27.TU.AmTr_v1.0_scaffold00117.37, evm_27.TU.AmTr_v1.0_scaffold00117.38, evm_27.TU.AmTr_v1.0_scaffold00117.5, evm_27.TU.AmTr_v1.0_scaffold00117.6, evm_27.TU.AmTr_v1.0_scaffold00117.7, evm_27.TU.AmTr_v1.0_scaffold00118.6, evm_27.TU.AmTr_v1.0_scaffold00119.114, evm_27.TU.AmTr_v1.0_scaffold00119.32, evm_27.TU.AmTr_v1.0_scaffold00119.5, evm_27.TU.AmTr_v1.0_scaffold00119.67, evm_27.TU.AmTr_v1.0_scaffold00119.72, evm_27.TU.AmTr_v1.0_scaffold00120.29, evm_27.TU.AmTr_v1.0_scaffold00120.49, evm_27.TU.AmTr_v1.0_scaffold00120.53, evm_27.TU.AmTr_v1.0_scaffold00120.56, evm_27.TU.AmTr_v1.0_scaffold00121.12, evm_27.TU.AmTr_v1.0_scaffold00121.17, evm_27.TU.AmTr_v1.0_scaffold00122.17, evm_27.TU.AmTr_v1.0_scaffold00122.44, evm_27.TU.AmTr_v1.0_scaffold00124.28, evm_27.TU.AmTr_v1.0_scaffold00125.26,
evm_27.TU.AmTr_v1.0_scaffold00125.4, evm_27.TU.AmTr_v1.0_scaffold00126.65, evm_27.TU.AmTr_v1.0_scaffold00126.67, evm_27.TU.AmTr_v1.0_scaffold00128.28, evm_27.TU.AmTr_v1.0_scaffold00129.23, evm_27.TU.AmTr_v1.0_scaffold00129.26, evm_27.TU.AmTr_v1.0_scaffold00129.30, evm_27.TU.AmTr_v1.0_scaffold00129.40, evm_27.TU.AmTr_v1.0_scaffold00129.67, evm_27.TU.AmTr_v1.0_scaffold00129.82, evm_27.TU.AmTr_v1.0_scaffold00130.1, evm_27.TU.AmTr_v1.0_scaffold00130.2, evm_27.TU.AmTr_v1.0_scaffold00130.43, evm_27.TU.AmTr_v1.0_scaffold00130.57, evm_27.TU.AmTr_v1.0_scaffold00131.29, evm_27.TU.AmTr_v1.0_scaffold00131.37, evm_27.TU.AmTr_v1.0_scaffold00131.4, evm_27.TU.AmTr_v1.0_scaffold00131.5, evm_27.TU.AmTr_v1.0_scaffold00131.86, evm_27.TU.AmTr_v1.0_scaffold00132.23, evm_27.TU.AmTr_v1.0_scaffold00133.12, evm_27.TU.AmTr_v1.0_scaffold00133.15, evm_27.TU.AmTr_v1.0_scaffold00133.24, evm_27.TU.AmTr_v1.0_scaffold00133.33, evm_27.TU.AmTr_v1.0_scaffold00133.49,
evm_27.TU.AmTr_v1.0_scaffold00133.5, evm_27.TU.AmTr_v1.0_scaffold00133.57, evm_27.TU.AmTr_v1.0_scaffold00135.8, evm_27.TU.AmTr_v1.0_scaffold00136.14, evm_27.TU.AmTr_v1.0_scaffold00136.33, evm_27.TU.AmTr_v1.0_scaffold00136.37, evm_27.TU.AmTr_v1.0_scaffold00137.19, evm_27.TU.AmTr_v1.0_scaffold00137.21, evm_27.TU.AmTr_v1.0_scaffold00137.44, evm_27.TU.AmTr_v1.0_scaffold00138.35, evm_27.TU.AmTr_v1.0_scaffold00138.51, evm_27.TU.AmTr_v1.0_scaffold00139.15, evm_27.TU.AmTr_v1.0_scaffold00140.18, evm_27.TU.AmTr_v1.0_scaffold00140.19, evm_27.TU.AmTr_v1.0_scaffold00140.41, evm_27.TU.AmTr_v1.0_scaffold00141.36, evm_27.TU.AmTr_v1.0_scaffold00142.26, evm_27.TU.AmTr_v1.0_scaffold00142.52, evm_27.TU.AmTr_v1.0_scaffold00144.31, evm_27.TU.AmTr_v1.0_scaffold00144.62, evm_27.TU.AmTr_v1.0_scaffold00145.13, evm_27.TU.AmTr_v1.0_scaffold00145.20, evm_27.TU.AmTr_v1.0_scaffold00145.9, evm_27.TU.AmTr_v1.0_scaffold00146.29, evm_27.TU.AmTr_v1.0_scaffold00146.45,
evm_27.TU.AmTr_v1.0_scaffold00146.50, evm_27.TU.AmTr_v1.0_scaffold00146.66, evm_27.TU.AmTr_v1.0_scaffold00147.35, evm_27.TU.AmTr_v1.0_scaffold00147.62, evm_27.TU.AmTr_v1.0_scaffold00148.45, evm_27.TU.AmTr_v1.0_scaffold00148.64, evm_27.TU.AmTr_v1.0_scaffold00149.59, evm_27.TU.AmTr_v1.0_scaffold00149.6, evm_27.TU.AmTr_v1.0_scaffold00149.78, evm_27.TU.AmTr_v1.0_scaffold00150.20, evm_27.TU.AmTr_v1.0_scaffold00150.4, evm_27.TU.AmTr_v1.0_scaffold00150.9, evm_27.TU.AmTr_v1.0_scaffold00151.30, evm_27.TU.AmTr_v1.0_scaffold00152.28, evm_27.TU.AmTr_v1.0_scaffold00152.33, evm_27.TU.AmTr_v1.0_scaffold00152.35, evm_27.TU.AmTr_v1.0_scaffold00153.11, evm_27.TU.AmTr_v1.0_scaffold00153.55, evm_27.TU.AmTr_v1.0_scaffold00153.58, evm_27.TU.AmTr_v1.0_scaffold00154.56, evm_27.TU.AmTr_v1.0_scaffold00155.44, evm_27.TU.AmTr_v1.0_scaffold00156.18, evm_27.TU.AmTr_v1.0_scaffold00156.22, evm_27.TU.AmTr_v1.0_scaffold00156.29, evm_27.TU.AmTr_v1.0_scaffold00156.32,
evm_27.TU.AmTr_v1.0_scaffold00157.42, evm_27.TU.AmTr_v1.0_scaffold00158.13, evm_27.TU.AmTr_v1.0_scaffold00158.20, evm_27.TU.AmTr_v1.0_scaffold00159.18, evm_27.TU.AmTr_v1.0_scaffold00159.3, evm_27.TU.AmTr_v1.0_scaffold00159.4, evm_27.TU.AmTr_v1.0_scaffold00160.3, evm_27.TU.AmTr_v1.0_scaffold00161.1, evm_27.TU.AmTr_v1.0_scaffold00161.25, evm_27.TU.AmTr_v1.0_scaffold00161.28, evm_27.TU.AmTr_v1.0_scaffold00161.30, evm_27.TU.AmTr_v1.0_scaffold00162.29, evm_27.TU.AmTr_v1.0_scaffold00163.12, evm_27.TU.AmTr_v1.0_scaffold00163.25, evm_27.TU.AmTr_v1.0_scaffold00163.31, evm_27.TU.AmTr_v1.0_scaffold00164.13, evm_27.TU.AmTr_v1.0_scaffold00164.16, evm_27.TU.AmTr_v1.0_scaffold00164.22, evm_27.TU.AmTr_v1.0_scaffold00165.10, evm_27.TU.AmTr_v1.0_scaffold00165.15, evm_27.TU.AmTr_v1.0_scaffold00165.20, evm_27.TU.AmTr_v1.0_scaffold00166.33, evm_27.TU.AmTr_v1.0_scaffold00167.10, evm_27.TU.AmTr_v1.0_scaffold00167.15, evm_27.TU.AmTr_v1.0_scaffold00167.22,
evm_27.TU.AmTr_v1.0_scaffold00167.29, evm_27.TU.AmTr_v1.0_scaffold00168.1, evm_27.TU.AmTr_v1.0_scaffold00168.3, evm_27.TU.AmTr_v1.0_scaffold00169.24, evm_27.TU.AmTr_v1.0_scaffold00171.16, evm_27.TU.AmTr_v1.0_scaffold00171.23, evm_27.TU.AmTr_v1.0_scaffold00171.25, evm_27.TU.AmTr_v1.0_scaffold00171.27, evm_27.TU.AmTr_v1.0_scaffold00171.44, evm_27.TU.AmTr_v1.0_scaffold00171.45, evm_27.TU.AmTr_v1.0_scaffold00171.9, evm_27.TU.AmTr_v1.0_scaffold00173.10, evm_27.TU.AmTr_v1.0_scaffold00174.14, evm_27.TU.AmTr_v1.0_scaffold00174.16, evm_27.TU.AmTr_v1.0_scaffold00175.21, evm_27.TU.AmTr_v1.0_scaffold00176.14, evm_27.TU.AmTr_v1.0_scaffold00180.11, evm_27.TU.AmTr_v1.0_scaffold00180.4, evm_27.TU.AmTr_v1.0_scaffold00182.11, evm_27.TU.AmTr_v1.0_scaffold00182.18, evm_27.TU.AmTr_v1.0_scaffold00182.2, evm_27.TU.AmTr_v1.0_scaffold00182.25, evm_27.TU.AmTr_v1.0_scaffold00183.28, evm_27.TU.AmTr_v1.0_scaffold00183.29, evm_27.TU.AmTr_v1.0_scaffold00184.13,
evm_27.TU.AmTr_v1.0_scaffold00185.1, evm_27.TU.AmTr_v1.0_scaffold00185.21, evm_27.TU.AmTr_v1.0_scaffold00185.5, evm_27.TU.AmTr_v1.0_scaffold00186.6, evm_27.TU.AmTr_v1.0_scaffold00190.11, evm_27.TU.AmTr_v1.0_scaffold00191.2, evm_27.TU.AmTr_v1.0_scaffold00197.11, evm_27.TU.AmTr_v1.0_scaffold00197.12, evm_27.TU.AmTr_v1.0_scaffold00197.17, evm_27.TU.AmTr_v1.0_scaffold00197.4, evm_27.TU.AmTr_v1.0_scaffold00199.3, evm_27.TU.AmTr_v1.0_scaffold00200.1, evm_27.TU.AmTr_v1.0_scaffold00200.4, evm_27.TU.AmTr_v1.0_scaffold00202.4, evm_27.TU.AmTr_v1.0_scaffold00202.5, evm_27.TU.AmTr_v1.0_scaffold00203.9, evm_27.TU.AmTr_v1.0_scaffold00209.8, evm_27.TU.AmTr_v1.0_scaffold00218.4, evm_27.TU.AmTr_v1.0_scaffold00221.7, evm_27.TU.AmTr_v1.0_scaffold00225.3, evm_27.TU.AmTr_v1.0_scaffold00232.3, evm_27.TU.AmTr_v1.0_scaffold00233.1, evm_27.TU.AmTr_v1.0_scaffold00238.2, evm_27.TU.AmTr_v1.0_scaffold00254.6, evm_27.TU.AmTr_v1.0_scaffold00260.1,
evm_27.TU.AmTr_v1.0_scaffold00263.3, evm_27.TU.AmTr_v1.0_scaffold00268.3, evm_27.TU.AmTr_v1.0_scaffold00268.4, evm_27.TU.AmTr_v1.0_scaffold00311.2, evm_27.TU.AmTr_v1.0_scaffold00381.1, evm_27.TU.AmTr_v1.0_scaffold00384.2, evm_27.TU.AmTr_v1.0_scaffold00389.4, evm_27.TU.AmTr_v1.0_scaffold00391.1, evm_27.TU.AmTr_v1.0_scaffold00415.1, evm_27.TU.AmTr_v1.0_scaffold00427.2, evm_27.TU.AmTr_v1.0_scaffold00441.1, evm_27.TU.AmTr_v1.0_scaffold00528.1, evm_27.TU.AmTr_v1.0_scaffold00599.1, evm_27.TU.AmTr_v1.0_scaffold00610.2, evm_27.TU.AmTr_v1.0_scaffold00639.2, evm_27.TU.AmTr_v1.0_scaffold00859.1, evm_27.TU.AmTr_v1.0_scaffold00913.1, evm_27.TU.AmTr_v1.0_scaffold00913.2, evm_27.TU.AmTr_v1.0_scaffold00999.1, evm_27.TU.AmTr_v1.0_scaffold01067.1, evm_27.TU.AmTr_v1.0_scaffold01092.2, evm_27.TU.AmTr_v1.0_scaffold01134.1, evm_27.TU.AmTr_v1.0_scaffold01142.1, evm_27.TU.AmTr_v1.0_scaffold01369.1, evm_27.TU.AmTr_v1.0_scaffold01463.1,
evm_27.TU.AmTr_v1.0_scaffold01607.1, evm_27.TU.AmTr_v1.0_scaffold01811.1, evm_27.TU.AmTr_v1.0_scaffold01987.1, evm_27.TU.AmTr_v1.0_scaffold02000.1, evm_27.TU.AmTr_v1.0_scaffold02081.1, evm_27.TU.AmTr_v1.0_scaffold02148.1, evm_27.TU.AmTr_v1.0_scaffold02681.1, evm_27.TU.AmTr_v1.0_scaffold02733.1, evm_27.TU.AmTr_v1.0_scaffold02853.1, evm_27.TU.AmTr_v1.0_scaffold02946.1, evm_27.TU.AmTr_v1.0_scaffold02984.1, evm_27.TU.AmTr_v1.0_scaffold03042.1, evm_27.TU.AmTr_v1.0_scaffold03203.1, evm_27.TU.AmTr_v1.0_scaffold03230.1, evm_27.TU.AmTr_v1.0_scaffold03326.1, evm_27.TU.AmTr_v1.0_scaffold03357.1, evm_27.TU.AmTr_v1.0_scaffold03692.1, evm_27.TU.AmTr_v1.0_scaffold03913.1, evm_27.TU.AmTr_v1.0_scaffold03929.1, evm_27.TU.AmTr_v1.0_scaffold03990.1, evm_27.TU.AmTr_v1.0_scaffold04065.1, evm_27.TU.AmTr_v1.0_scaffold04151.1, evm_27.TU.AmTr_v1.0_scaffold04199.1, evm_27.TU.AmTr_v1.0_scaffold04298.2, evm_27.TU.AmTr_v1.0_scaffold04400.1,
evm_27.TU.AmTr_v1.0_scaffold04408.1, evm_27.TU.AmTr_v1.0_scaffold04453.1, evm_27.TU.AmTr_v1.0_scaffold04525.1, evm_27.TU.AmTr_v1.0_scaffold05739.1
